Clusters of the STRING functional association network
Organism: Streptomyces seoulensis

Mostly uncharacterized, incl. Bifunctional DNA primase/polymerase, N-terminal, and Sporulation: D0Z67_15560, D0Z67_15410, D0Z67_14890, D0Z67_14525, D0Z67_14490, D0Z67_14485, D0Z67_14480, D0Z67_14215, D0Z67_14210, D0Z67_13805, D0Z67_08170, D0Z67_07520, D0Z67_13140, D0Z67_12570, D0Z67_12565, D0Z67_12560, D0Z67_12555, whiB, D0Z67_11235, D0Z67_11230, D0Z67_02435, D0Z67_02430, D0Z67_02175, D0Z67_01310, D0Z67_00855, D0Z67_00835, D0Z67_18395, D0Z67_19025, D0Z67_19320, D0Z67_19525, D0Z67_19995, D0Z67_21055, D0Z67_21060, D0Z67_06400, D0Z67_05925, D0Z67_09595, D0Z67_09790, D0Z67_16335, D0Z67_22290, D0Z67_22015, D0Z67_09365, D0Z67_21090, D0Z67_24745
Mostly uncharacterized, incl. Bifunctional DNA primase/polymerase, N-terminal, and Lysylphosphatidylglycerol synthase TM region: D0Z67_15560, D0Z67_15410, D0Z67_14890, D0Z67_14525, D0Z67_14215, D0Z67_14210, D0Z67_13805, D0Z67_08170, D0Z67_07520, D0Z67_13140, D0Z67_12570, D0Z67_12565, D0Z67_12560, D0Z67_12555, D0Z67_02435, D0Z67_02430, D0Z67_02175, D0Z67_01310, D0Z67_00855, D0Z67_00835, D0Z67_18395, D0Z67_19025, D0Z67_19320, D0Z67_19525, D0Z67_19995, D0Z67_21055, D0Z67_21060, D0Z67_06400, D0Z67_05925, D0Z67_09595, D0Z67_09790, D0Z67_16335, D0Z67_22290, D0Z67_22015, D0Z67_09365, D0Z67_21090, D0Z67_24745
Mostly uncharacterized, incl. Lysylphosphatidylglycerol synthase TM region, and Bifunctional DNA primase/polymerase, N-terminal: D0Z67_15560, D0Z67_15410, D0Z67_14890, D0Z67_14525, D0Z67_13805, D0Z67_08170, D0Z67_07520, D0Z67_13140, D0Z67_02435, D0Z67_02430, D0Z67_02175, D0Z67_01310, D0Z67_00855, D0Z67_00835, D0Z67_18395, D0Z67_19025, D0Z67_19320, D0Z67_19525, D0Z67_19995, D0Z67_21055, D0Z67_21060, D0Z67_06400, D0Z67_09595, D0Z67_09790, D0Z67_16335, D0Z67_22290, D0Z67_22015, D0Z67_21090, D0Z67_24745
Mostly uncharacterized, incl. TonB box, conserved site, and Bacterial phospholipase C, C-terminal domain: D0Z67_15560, D0Z67_15410, D0Z67_14890, D0Z67_14525, D0Z67_07520, D0Z67_13140, D0Z67_02435, D0Z67_02175, D0Z67_00855, D0Z67_18395, D0Z67_19025, D0Z67_19525, D0Z67_06400, D0Z67_09595, D0Z67_09790, D0Z67_16335, D0Z67_22015, D0Z67_21090
Mostly uncharacterized, incl. TonB box, conserved site, and Bacterial phospholipase C, C-terminal domain: D0Z67_15560, D0Z67_14890, D0Z67_14525, D0Z67_13140, D0Z67_02175, D0Z67_00855, D0Z67_18395, D0Z67_19025, D0Z67_19525, D0Z67_06400, D0Z67_09790, D0Z67_16335, D0Z67_21090
Mixed, incl. Chaperone J-domain superfamily, and DoxX: D0Z67_15560, D0Z67_14890, D0Z67_13140, D0Z67_00855, D0Z67_19525, D0Z67_06400, D0Z67_21090
Mixed, incl. Lysylphosphatidylglycerol synthase TM region, and Bifunctional DNA primase/polymerase, N-terminal: D0Z67_13805, D0Z67_08170, D0Z67_02430, D0Z67_01310, D0Z67_00835, D0Z67_19320, D0Z67_19995, D0Z67_21055, D0Z67_21060, D0Z67_22290, D0Z67_24745
Mixed, incl. Bifunctional DNA primase/polymerase, N-terminal, and Chaplin domain: D0Z67_13805, D0Z67_00835, D0Z67_21055, D0Z67_21060, D0Z67_22290, D0Z67_24745
Lysylphosphatidylglycerol synthase TM region, and Proton-transporting ATP synthase complex, coupling factor F(o): D0Z67_08170, D0Z67_02430, D0Z67_01310, D0Z67_19320, D0Z67_19995
Mixed, incl. Alanine racemase activity, and FemABX peptidyl transferase: D0Z67_14490, D0Z67_14485, D0Z67_14480, whiB, D0Z67_11235, D0Z67_11230
Mixed, incl. NYN domain, and ABC-2 family transporter protein: D0Z67_07120, D0Z67_07125, D0Z67_07130, D0Z67_07135, GCA_000725795_04815
Membrane raft, and ABC-2 family transporter protein: D0Z67_20110, D0Z67_20115, D0Z67_20120, D0Z67_20125, D0Z67_20145
Mixed, incl. Transglycosylase SLT domain, and Serine proteases, trypsin family, histidine active site: D0Z67_13595, D0Z67_13590, D0Z67_13585, D0Z67_13580, D0Z67_13575, D0Z67_13570, D0Z67_13565, D0Z67_13560, D0Z67_13555, D0Z67_13550
Mixed, incl. Blockage of phagosome acidification, and Capsule organization: D0Z67_14895, D0Z67_14395, rsmH, D0Z67_04420, truA, D0Z67_19955, prfA, prmC, D0Z67_19975, D0Z67_19980, D0Z67_19990
Mixed, incl. Protein secretion: D0Z67_13595, D0Z67_13590, D0Z67_13585, D0Z67_13580, D0Z67_13575
Mixed, incl. Blockage of phagosome acidification, and tRNA pseudouridine synthesis: D0Z67_14895, D0Z67_14395, rsmH, D0Z67_04420, truA, D0Z67_19980
Mixed, incl. YwqJ-like deaminase, and SUKH-4 immunity protein: D0Z67_11685, D0Z67_11680, D0Z67_11675, D0Z67_11670, D0Z67_11665
Mostly uncharacterized, incl. Response to iron(III) ion, and RDD family: D0Z67_15470, D0Z67_14680, D0Z67_13660, D0Z67_08570, D0Z67_04890, D0Z67_04885, D0Z67_04550, D0Z67_04545, D0Z67_01660, D0Z67_17575, D0Z67_17375, D0Z67_17160, D0Z67_18455, D0Z67_23395, D0Z67_23400, D0Z67_10760, D0Z67_10765, D0Z67_11010, D0Z67_11015, D0Z67_11020, D0Z67_06745, GCA_000725795_04740, D0Z67_22080, D0Z67_24765
Mostly uncharacterized, incl. Domain of unknown function DUF4365, and Asparagine synthase: D0Z67_15470, D0Z67_14680, D0Z67_13660, D0Z67_08570, D0Z67_04890, D0Z67_04885, D0Z67_04550, D0Z67_04545, D0Z67_01660, D0Z67_17575, D0Z67_17375, D0Z67_17160, D0Z67_18455, D0Z67_23395, D0Z67_23400, D0Z67_06745, D0Z67_22080, D0Z67_24765
Mostly uncharacterized, incl. Domain of unknown function DUF4365, and Asparagine synthase: D0Z67_14680, D0Z67_13660, D0Z67_08570, D0Z67_04550, D0Z67_04545, D0Z67_01660, D0Z67_17575, D0Z67_17375, D0Z67_17160, D0Z67_18455, D0Z67_06745, D0Z67_22080, D0Z67_24765
Mixed, incl. Domain of unknown function DUF4365, and Asparagine synthase: D0Z67_13660, D0Z67_04550, D0Z67_04545, D0Z67_01660, D0Z67_17575, D0Z67_18455, D0Z67_22080
Mixed, incl. Domain of unknown function DUF202, and Di-haem cytochrome, transmembrane: D0Z67_05380, D0Z67_05375, D0Z67_05370, D0Z67_05365, D0Z67_05360, D0Z67_05355, D0Z67_05350
Mixed, incl. Acyl-CoA thioesterase, and Cyclo-ligase activity: D0Z67_04590, D0Z67_04585, GCA_000725795_01323, D0Z67_12030, D0Z67_12005, D0Z67_12000, tesB
Mixed, incl. Capsule organization, and Methyltransferase HemK-like: D0Z67_19955, prfA, prmC, D0Z67_19975, D0Z67_19990
GntR, C-terminal, and NUDIX hydrolase: D0Z67_15585, pdhR, D0Z67_22250, D0Z67_22085, D0Z67_22115, D0Z67_22120, D0Z67_22125, D0Z67_22130
Mixed, incl. Phosphoglycerate/bisphosphoglycerate mutase, active site, and Peptidase M48: D0Z67_18485, D0Z67_09335, D0Z67_09330, GCA_000725795_05572, D0Z67_09320, D0Z67_09310
Mostly uncharacterized, incl. Zincin-like metallopeptidase, and Lrp/AsnC ligand binding domain: D0Z67_14675, D0Z67_14670, D0Z67_14140, D0Z67_13765, D0Z67_13760, D0Z67_13755, D0Z67_07685, D0Z67_07680, D0Z67_07670, D0Z67_05300, D0Z67_05295, D0Z67_11495, D0Z67_11490, GCA_000725795_02916, D0Z67_19620, D0Z67_19625, D0Z67_20755, D0Z67_20920, D0Z67_20925, D0Z67_06040, D0Z67_06035, D0Z67_06030, D0Z67_22270, D0Z67_22265
Mostly uncharacterized, incl. Lrp/AsnC ligand binding domain, and Protein of unknown function DUF3099: D0Z67_14675, D0Z67_14670, D0Z67_14140, D0Z67_07685, D0Z67_07680, D0Z67_07670, D0Z67_05300, D0Z67_05295, D0Z67_11495, D0Z67_11490, D0Z67_20755, D0Z67_20920, D0Z67_20925, D0Z67_06040, D0Z67_06035, D0Z67_06030, D0Z67_22270, D0Z67_22265
Mixed, incl. Lrp/AsnC ligand binding domain, and Evasion of host immune response: D0Z67_07685, D0Z67_07680, D0Z67_07670, D0Z67_20755, D0Z67_20920, D0Z67_20925
Mixed, incl. Protein of unknown function DUF3099, and Subtilisin inhibitor: D0Z67_14140, D0Z67_05300, D0Z67_05295, D0Z67_06040, D0Z67_06035, D0Z67_06030, D0Z67_22270, D0Z67_22265
Mixed, incl. Zincin-like metallopeptidase, and Diacylglycerol kinase catalytic domain (presumed): D0Z67_13765, D0Z67_13760, D0Z67_13755, GCA_000725795_02916, D0Z67_19620, D0Z67_19625
Mixed, incl. Glucose/Sorbosone dehydrogenase, and Aldo-keto reductase (NADP) activity: D0Z67_12705, D0Z67_12695, D0Z67_12690, D0Z67_20645, D0Z67_20650
Mixed, incl. 5-oxoprolinase (ATP-hydrolyzing) activity, and Cyclophilin-like domain superfamily: D0Z67_07990, D0Z67_07985, D0Z67_03990, pxpB, pxpA, D0Z67_03975, D0Z67_03970, D0Z67_03965, D0Z67_03960, D0Z67_03955, D0Z67_03895, D0Z67_18155, D0Z67_17910, D0Z67_17905, D0Z67_16895, D0Z67_00220, D0Z67_00215
Mixed, incl. 5-oxoprolinase (ATP-hydrolyzing) activity, and Cyclophilin-like domain superfamily: D0Z67_03990, pxpB, pxpA, D0Z67_03975, D0Z67_03970, D0Z67_03965, D0Z67_03960, D0Z67_03955, D0Z67_03895, D0Z67_18155
5-oxoprolinase (ATP-hydrolyzing) activity, and Cyclophilin-like domain superfamily: D0Z67_03990, pxpB, pxpA, D0Z67_03895, D0Z67_18155
Mixed, incl. Sister chromatid cohesion, and Carbohydrate derivative transmembrane transporter activity: D0Z67_03975, D0Z67_03970, D0Z67_03965, D0Z67_03960, D0Z67_03955
Mixed, incl. PaaX-like protein, and Cation transporting ATPase, C-terminus: D0Z67_05040, D0Z67_05035, D0Z67_02405, D0Z67_02400, D0Z67_02395, D0Z67_02390
Mostly uncharacterized, incl. Protein of unknown function DUF6545, and Tetracyclin repressor-like MT0489/Rv0472c, C-terminal domain: D0Z67_08655, D0Z67_08650, D0Z67_08645, D0Z67_19230, GCA_000725795_02838, D0Z67_19235, D0Z67_19240, D0Z67_19245, D0Z67_19250, D0Z67_19255, D0Z67_19280, D0Z67_19285, D0Z67_19290, D0Z67_19295
Mixed, incl. Tetracyclin repressor-like MT0489/Rv0472c, C-terminal domain, and Metallopeptidase, catalytic domain superfamily: D0Z67_19230, GCA_000725795_02838, D0Z67_19235, D0Z67_19240, D0Z67_19245, D0Z67_19250, D0Z67_19255
Mixed, incl. Peptidase M48, and Penicillinase repressor: D0Z67_02705, D0Z67_02700, D0Z67_02375, D0Z67_02370, D0Z67_02365, D0Z67_02360, D0Z67_02355, D0Z67_02350, D0Z67_02345, D0Z67_02340, D0Z67_02335, D0Z67_01400, D0Z67_01395, D0Z67_01390, D0Z67_01385, D0Z67_25465, D0Z67_25460, D0Z67_25455, GCA_000725795_03220, GCA_000725795_03221, D0Z67_16870
